Organism: Yersinia pestis CO92
Source: YPES214092Cyc 21.5 (computationally predicted pathway/genome database)

Reaction steps:
1. N-acetyl-β-D-glucosamine + ATP => N-acetyl-D-glucosamine 6-phosphate + H+ + ADP (EC 2.7.1.59)
   enzyme: N-acetyl-D-glucosamine kinase, encoded by YPO1629
2. N-acetyl-D-glucosamine 6-phosphate + H2O => D-glucosamine 6-phosphate + acetate (EC 3.5.1.25)
   enzyme: N-acetylglucosamine-6-phosphate deacetylase, encoded by nagA (YPO2626)
3. α-D-glucosamine 6-phosphate + H2O => β-D-fructofuranose 6-phosphate + ammonium (EC 3.5.99.6)
   enzyme: glucosamine-6-phosphate deaminase, encoded by nagB (YPO2627)

Genes (3): nagK, nagA, nagB

The pathway described above is: N-acetylglucosamine degradation II

Identifier: PWY-6517
Pathway class: N-acetylglucosamine degradation
Sub-pathways: N-acetylglucosamine degradation I
Linked pathways: N-acetyl-β-D-glucosamine -> chitobiose degradation
Evidence: computational
